# External stimuli response > pathogen > pattern-triggered immunity (PTI) network > nematode elicitor response

Organism: Setaria viridis
Source: MapMan bin assignment (PLAZA 5.0)

External stimuli response > pathogen > pattern-triggered immunity (PTI) network > nematode elicitor response > receptor protein kinase (NILR) (1):
- LOC117845091 (probable LRR receptor-like serine/threonine-protein kinase At1g74360)

Identifier: 26.9.1.3
Parent bin: External stimuli response > pathogen > pattern-triggered immunity (PTI) network
Child terms with annotated genes: External stimuli response > pathogen > pattern-triggered immunity (PTI) network > nematode elicitor response > receptor protein kinase (NILR) (1)
